Organism: Rattus norvegicus (translated from human by orthology)

Regulation collected from pathway and interaction resources:
- Phosphorylation at Tyr32 by Fyn [REACH, RLIMS-P, Sparser, dbPTM; PMID 19652227, 22443207, 30565051, 31680630, 32655376, 19690332]; Fyn [PhosphoSite]
- Phosphorylation at Tyr479 by Fer [PhosphoSite, REACH, Sparser; PMID 32655376]; A0A8J8XNH3 [PhosphoSite]
- Phosphorylation at Tyr499 by Fer [PhosphoSite, REACH, Sparser; PMID 32655376]
- Phosphorylation at Thr509 by Gsk3b [KEA, PhosphoSite, REACH, RLIMS-P, Reactome, SIGNOR, Sparser, phosphoELM; PMID 15345747, 15466863, 16964243, 19541473, 20961402, 23308041, 24416616, 24765134, 24904280, 25040932, 25628530, 27392015, 28674493, 31453129, 31771416, 32610629, 32655376, 32804096]; Gsk3b [PhosphoSite]; Gsk3a [PhosphoSite]
- Phosphorylation at Thr514 by Gsk3b [BEL-Large-Corpus, HPRD, KEA, PhosphoNetworks, PhosphoSite, REACH, RLIMS-P, Reactome, SIGNOR, Sparser, phosphoELM; PMID 15652488, 16964243, 18491316, 18669648, 19413330, 19651622, 15466863, 15212693, 16190365, 16230462, 20961402, 21345331, 24765134, 24904280, 24923837, 25040932, 25628530, 25995380, 26952865, 27392015, 28077789, 28674493, 30816227, 31069225, 31453129, 31453382, 31771416, 32019603, 32610629, 32655376, 33805800]; Gsk3b [PhosphoSite, SIGNOR; PMID 15652488, 25040932]; Ttbk1 [REACH, SIGNOR, Sparser; PMID 32019603]; Gsk3a [PhosphoSite]
- Phosphorylation at Ser518 by Gsk3b [KEA, PhosphoNetworks, PhosphoSite, REACH, RLIMS-P, Reactome, SIGNOR, Sparser, phosphoELM; PMID 15466863, 15483118, 15652488, 20961402, 24765134, 24904280, 25628530, 28674493, 31771416, 32655376]; Gsk3b [PhosphoSite, SIGNOR; PMID 15652488]; Gsk3a [PhosphoSite]
- Phosphorylation at Ser522 by Cdk5 [PhosphoSite, REACH, RLIMS-P, SIGNOR, Sparser; PMID 15483118, 15652488, 15676027, 16611631, 17902168, 18220421, 19541473, 20961402, 21822644, 21943307, 22279220, 22826151, 23044265, 23308041, 23776568, 25040932, 25104922, 25628530, 26555036, 26819770, 27149854, 27392015, 27609071, 28077789, 28445771, 28648892, 28660485, 28674493, 29758318, 29847471, 30565051, 30915713, 31080913, 31246731, 31771416, 32019603, 32571373, 32655376, 32773603, 32804096, 33478555]; Gsk3a [PhosphoSite, RLIMS-P; PMID 17902168]; Dyrk2 [PhosphoSite]
- Phosphorylation at Thr555 by Rock2 [KEA, PhosphoSite, SIGNOR, phosphoELM; PMID 10818093]; Rock2 [PhosphoSite, SIGNOR; PMID 10818093]; Rock1 [SIGNOR; PMID 10818093]; Rock1 [HPRD, KEA, PhosphoSite, SIGNOR; PMID 10818093]; Prkcg [PhosphoSite]; Prkaca [PhosphoSite]

Target: Dpysl2
Identifier: P47942
Protein name: Dihydropyrimidinase-related protein 2